Degradation of flavonoids - Pelolinea submarina
KEGG pathway psub00946
Organism: Pelolinea submarina (Prokaryotes > Bacteria > Chloroflexota > Pelolinea)
The steps and any description are KEGG's general ones. This genome's genes are matched to them by orthology.
Class: Metabolism > Biosynthesis of other secondary metabolites

Flavonoids are polyphenolic compounds with the C6-C3-C6 skeleton structure. Natural flavonoids, including their O-glycoside and C-glycoside forms, are synthesized as plant secondary metabolites and thus ubiquitously found in foods of plant origin. Because of the potential health benefits of dietary flavonoids, there has been much interest in characterizing the involvement of gut microbiome and identifying key metabolites and their interactions. For example, equol metabolized from soy products is known to have estrogenic activity.

Reactions:
  Daidzin => Daidzein. Daidzin + H2O <=> Daidzein + beta-D-Glucose (R13051, EC 3.2.1.21). Catalysed by beta-glucosidase: Pelsub_P1899; beta-glucosidase: Pelsub_P0517.
  Genistin => Genistein. Genistin + H2O <=> Genistein + beta-D-Glucose (R13052, EC 3.2.1.21). Catalysed by beta-glucosidase: Pelsub_P1899; beta-glucosidase: Pelsub_P0517.
  Isoquercitrin => Quercetin. Isoquercitrin + H2O <=> Quercetin + beta-D-Glucose (R13065, EC 3.2.1.21). Catalysed by beta-glucosidase: Pelsub_P1899; beta-glucosidase: Pelsub_P0517.
  Naringenin 7-O-beta-D-glucoside => Naringenin. Naringenin 7-O-beta-D-glucoside + H2O <=> Naringenin + beta-D-Glucose (R13081, EC 3.2.1.21). Catalysed by beta-glucosidase: Pelsub_P1899; beta-glucosidase: Pelsub_P0517.
